Organism: Desulfohalobium retbaense DSM 5692. Proteins placed by automatic annotation (unreviewed entries).

Sub-pathway: lipid IV(A) from (3R)-3-hydroxytetradecanoyl-[acyl-carrier-protein] and UDP-N-acetyl-alpha-D-glucosamine
Step 1 of 6: acyl-[acyl-carrier-protein]--UDP-N-acetylglucosamine O-acyltransferase (EC 2.3.1.129). Genes: lpxA (Dret_2227, C8X514)
  a (3R)-hydroxyacyl-[ACP] + UDP-N-acetyl-alpha-D-glucosamine = a UDP-3-O-[(3R)-3-hydroxyacyl]-N-acetyl-alpha-D-glucosamine + holo-[ACP] [RHEA:67812]
Step 2 of 6: UDP-3-O-acyl-N-acetylglucosamine deacetylase (EC 3.5.1.108). Genes: lpxC (Dret_2081, C8X491)
  a UDP-3-O-[(3R)-3-hydroxyacyl]-N-acetyl-alpha-D-glucosamine + H2O = a UDP-3-O-[(3R)-3-hydroxyacyl]-alpha-D-glucosamine + acetate [RHEA:67816]
Step 6 of 6: tetraacyldisaccharide 4'-kinase (EC 2.7.1.130). Genes: lpxK (Dret_2135, C8X4E5)
  a lipid A disaccharide + ATP = a lipid IVA + ADP + H(+) [RHEA:67840]

Pathway: lipid IV(A) biosynthesis (glycolipid biosynthesis) in Desulfohalobium retbaense DSM 5692.
